MapMan bin: External stimuli response > light > UV-A/blue light
Species: Musa acuminata
Database: MapMan bin assignment (PLAZA 5.0)
Identifier: 26.1.2
Parent bin: External stimuli response > light
Child terms with annotated genes: External stimuli response > light > UV-A/blue light > cryptochrome-mediated photoperception (52); External stimuli response > light > UV-A/blue light > phototropin-mediated photoperception (10); External stimuli response > light > UV-A/blue light > zeitlupe-mediated photoperception (6); External stimuli response > light > UV-A/blue light > PLP-mediated photoperception (1)

External stimuli response > light > UV-A/blue light > cryptochrome-mediated photoperception (52):
Ma01_g00280, Ma01_g01190, Ma01_g12390, Ma01_g12830, Ma01_g14360, Ma01_g20760, Ma02_g01450, Ma02_g08030, Ma02_g11480, Ma02_g22230, Ma02_g23120, Ma02_g23310, Ma03_g02360, Ma03_g10320, Ma03_g14530, Ma03_g17630, Ma04_g16140, Ma04_g17980, Ma04_g26000, Ma05_g20910, Ma05_g26050, Ma06_g03800, Ma06_g10630, Ma06_g11260, Ma06_g17980,
Ma06_g26210, Ma06_g29530, Ma06_g38110, Ma07_g01740, Ma07_g02820, Ma07_g06450, Ma07_g24010, Ma07_g24260, Ma08_g08860, Ma08_g14610, Ma08_g25290, Ma09_g00560, Ma09_g07040, Ma09_g09380, Ma09_g10630, Ma09_g17870, Ma09_g22830, Ma09_g28730, Ma10_g12220, Ma10_g15660, Ma10_g17170, Ma10_g18400, Ma10_g19830, Ma10_g20480, Ma10_g25430,
Ma10_g28930, Ma11_g11950

External stimuli response > light > UV-A/blue light > phototropin-mediated photoperception (10):
Ma04_g37140 Ma05_g32050 Ma06_g24540 Ma06_g29770 Ma07_g10160 Ma07_g11360 Ma08_g26200 Ma10_g04980 Ma10_g12980 Ma10_g25730

External stimuli response > light > UV-A/blue light > zeitlupe-mediated photoperception (6):
Ma03_g04990, Ma07_g09610, Ma07_g10990, Ma07_g15890, Ma10_g20950, Ma10_g27250

External stimuli response > light > UV-A/blue light > PLP-mediated photoperception (1):
Ma05_g06130
